EMBL GEMs Actinomadura macra NBRC 14102: Cell Envelope Biosynthesis
Organism: Actinomadura macra NBRC 14102
109 reactions and 56 genes.
The model file names no subsystems; reactions are grouped by the subsystem or pathway that their identifiers have in BiGG, VMH, KEGG or MetaCyc, so a group may be only a fragment of its pathway.

- Acetoacetyl-ACP + H+ + NADPH ⇌ (3R)-3-Hydroxyacyl-[acyl-carrier protein] + NADP+ in the cytosol. 3-oxoacyl-[acyl-carrier-protein] reductase (n-C4:0) (EC 1.1.1.100), encoded by WP_067452452.1 or WP_067461151.1 or WP_067464639.1.
- (3R)-3-Hydroxyacyl-[acyl-carrier protein] → But-2-enoyl-[acyl-carrier protein] + H2O in the cytosol. 3-hydroxyacyl-[acyl-carrier-protein] dehydratase (n-C4:0) (EC 4.2.1.58), encoded by WP_067464463.1.
- But-2-enoyl-[acyl-carrier protein] + H+ + NADH → Butyryl-ACP (n-C4:0ACP) + NAD+ in the cytosol. Enoyl-[acyl-carrier-protein] reductase (NADH) (n-C4:0) (EC 2.3.1.-), encoded by WP_067469686.1.
- Butyryl-ACP (n-C4:0ACP) + H+ + Malonyl-[acyl-carrier protein] → 3-Oxohexanoyl-[acyl-carrier protein] + Acyl carrier protein + CO2 in the cytosol. 3-oxoacyl-[acyl-carrier-protein] synthase (n-C6:0) (EC 2.3.1.86), encoded by WP_067452422.1 or WP_067458586.1 or WP_067464635.1 or WP_067467649.1.
- 3-Oxohexanoyl-[acyl-carrier protein] + H+ + NADPH ⇌ (R)-3-Hydroxyhexanoyl-[acyl-carrier protein] + NADP+ in the cytosol. 3-oxoacyl-[acyl-carrier-protein] reductase (n-C6:0) (EC 2.3.1.86), encoded by WP_067452452.1 or WP_067461151.1 or WP_067464639.1.
- (R)-3-Hydroxyhexanoyl-[acyl-carrier protein] → H2O + Trans-Hex-2-enoyl-[acyl-carrier protein] in the cytosol. 3-hydroxyacyl-[acyl-carrier-protein] dehydratase (n-C6:0) (EC 4.2.1.59), encoded by WP_067464463.1.
- H+ + NADH + Trans-Hex-2-enoyl-[acyl-carrier protein] → Hexanoyl-ACP (n-C6:0ACP) + NAD+ in the cytosol. Enoyl-[acyl-carrier-protein] reductase (NADH) (n-C6:0) (EC 2.3.1.-), encoded by WP_067469686.1.
- H+ + Hexanoyl-ACP (n-C6:0ACP) + Malonyl-[acyl-carrier protein] → 3-Oxooctanoyl-[acyl-carrier protein] + Acyl carrier protein + CO2 in the cytosol. 3-oxoacyl-[acyl-carrier-protein] synthase (n-C8:0) (EC 2.3.1.86), encoded by WP_067452422.1 or WP_067458586.1 or WP_067464635.1 or WP_067467649.1.
- 3-Oxooctanoyl-[acyl-carrier protein] + H+ + NADPH ⇌ (R)-3-Hydroxyoctanoyl-[acyl-carrier protein] + NADP+ in the cytosol. 3-oxoacyl-[acyl-carrier-protein] reductase (n-C8:0) (EC 2.3.1.86), encoded by WP_067452452.1 or WP_067461151.1 or WP_067464639.1.
- (R)-3-Hydroxyoctanoyl-[acyl-carrier protein] → H2O + Trans-Oct-2-enoyl-[acyl-carrier protein] in the cytosol. 3-hydroxyacyl-[acyl-carrier-protein] dehydratase (n-C8:0) (EC 4.2.1.59), encoded by WP_067464463.1.
- H+ + NADH + Trans-Oct-2-enoyl-[acyl-carrier protein] → NAD+ + Octanoyl-ACP (n-C8:0ACP) in the cytosol. Enoyl-[acyl-carrier-protein] reductase (NADH) (n-C8:0) (EC 2.3.1.-), encoded by WP_067469686.1.
- H+ + Malonyl-[acyl-carrier protein] + Octanoyl-ACP (n-C8:0ACP) → 3-Oxodecanoyl-[acyl-carrier protein] + Acyl carrier protein + CO2 in the cytosol. 3-oxoacyl-[acyl-carrier-protein] synthase (n-C10:0) (EC 2.3.1.86), encoded by WP_067452422.1 or WP_067458586.1 or WP_067464635.1 or WP_067467649.1.
- 3-Oxodecanoyl-[acyl-carrier protein] + H+ + NADPH ⇌ (R)-3-Hydroxydecanoyl-[acyl-carrier protein] + NADP+ in the cytosol. 3-oxoacyl-[acyl-carrier-protein] reductase (n-C10:0) (EC 2.3.1.86), encoded by WP_067452452.1 or WP_067461151.1 or WP_067464639.1.
- (R)-3-Hydroxydecanoyl-[acyl-carrier protein] → H2O + Trans-Dec-2-enoyl-[acyl-carrier protein] in the cytosol. 3-hydroxyacyl-[acyl-carrier-protein] dehydratase (n-C10:0) (EC 4.2.1.59), encoded by WP_067464463.1.
- H+ + NADH + Trans-Dec-2-enoyl-[acyl-carrier protein] → Decanoyl-ACP (n-C10:0ACP) + NAD+ in the cytosol. Enoyl-[acyl-carrier-protein] reductase (NADH) (n-C10:0) (EC 2.3.1.-), encoded by WP_067469686.1.
- Decanoyl-ACP (n-C10:0ACP) + H+ + Malonyl-[acyl-carrier protein] → 3-Oxododecanoyl-[acyl-carrier protein] + Acyl carrier protein + CO2 in the cytosol. 3-oxoacyl-[acyl-carrier-protein] synthase (n-C12:0) (EC 2.3.1.86), encoded by WP_067452422.1 or WP_067458586.1 or WP_067464635.1 or WP_067467649.1.
- 3-Oxododecanoyl-[acyl-carrier protein] + H+ + NADPH ⇌ (R)-3-Hydroxydodecanoyl-[acyl-carrier protein] + NADP+ in the cytosol. 3-oxoacyl-[acyl-carrier-protein] reductase (n-C12:0) (EC 2.3.1.86), encoded by WP_067452452.1 or WP_067461151.1 or WP_067464639.1.
- (R)-3-Hydroxydodecanoyl-[acyl-carrier protein] → H2O + Trans-Dodec-2-enoyl-[acyl-carrier protein] in the cytosol. 3-hydroxyacyl-[acyl-carrier-protein] dehydratase (n-C12:0) (EC 4.2.1.59), encoded by WP_067464463.1.
- H+ + NADH + Trans-Dodec-2-enoyl-[acyl-carrier protein] → Dodecanoyl-ACP (n-C12:0ACP) + NAD+ in the cytosol. Enoyl-[acyl-carrier-protein] reductase (NADH) (n-C12:0) (EC 2.3.1.-), encoded by WP_067469686.1.
- Dodecanoyl-ACP (n-C12:0ACP) + H+ + Malonyl-[acyl-carrier protein] → 3-Oxotetradecanoyl-[acyl-carrier protein] + Acyl carrier protein + CO2 in the cytosol. 3-oxoacyl-[acyl-carrier-protein] synthase (n-C14:0) (EC 2.3.1.86), encoded by WP_067452422.1 or WP_067458586.1 or WP_067464635.1 or WP_067467649.1.
- 3-Oxotetradecanoyl-[acyl-carrier protein] + H+ + NADPH ⇌ (R)-3-Hydroxytetradecanoyl-[acyl-carrier protein] + NADP+ in the cytosol. 3-oxoacyl-[acyl-carrier-protein] reductase (n-C14:0) (EC 2.3.1.86), encoded by WP_067452452.1 or WP_067461151.1 or WP_067464639.1.
- (R)-3-Hydroxytetradecanoyl-[acyl-carrier protein] → H2O + Trans-Tetradec-2-enoyl-[acyl-carrier protein] in the cytosol. 3-hydroxyacyl-[acyl-carrier-protein] dehydratase (n-C14:0) (EC 4.2.1.59), encoded by WP_067464463.1.
- H+ + NADH + Trans-Tetradec-2-enoyl-[acyl-carrier protein] → Myristoyl-ACP (n-C14:0ACP) + NAD+ in the cytosol. Enoyl-[acyl-carrier-protein] reductase (NADH) (n-C14:0) (EC 2.3.1.-), encoded by WP_067469686.1.
- H+ + Malonyl-[acyl-carrier protein] + Myristoyl-ACP (n-C14:0ACP) → 3-Oxohexadecanoyl-[acyl-carrier protein] + Acyl carrier protein + CO2 in the cytosol. 3-oxoacyl-[acyl-carrier-protein] synthase (n-C16:0) (EC 2.3.1.86), encoded by WP_067452422.1 or WP_067458586.1 or WP_067464635.1 or WP_067467649.1.
- 3-Oxohexadecanoyl-[acyl-carrier protein] + H+ + NADPH ⇌ R-3-hydroxypalmitoyl-[acyl-carrier protein] + NADP+ in the cytosol. 3-oxoacyl-[acyl-carrier-protein] reductase (n-C16:0) (EC 2.3.1.86), encoded by WP_067452452.1 or WP_067461151.1 or WP_067464639.1.
- R-3-hydroxypalmitoyl-[acyl-carrier protein] → H2O + Trans-Hexadec-2-enoyl-[acyl-carrier protein] in the cytosol. 3-hydroxyacyl-[acyl-carrier-protein] dehydratase (n-C16:0) (EC 4.2.1.59), encoded by WP_067464463.1.
- H+ + NADH + Trans-Hexadec-2-enoyl-[acyl-carrier protein] → NAD+ + Palmitoyl-ACP (n-C16:0ACP) in the cytosol. Enoyl-[acyl-carrier-protein] reductase (NADH) (n-C16:0) (EC 1.3.1.9), encoded by WP_067469686.1.
- H+ + Malonyl-[acyl-carrier protein] + Palmitoyl-ACP (n-C16:0ACP) → 3-Oxooctadecanoyl-[acyl-carrier protein] + Acyl carrier protein + CO2 in the cytosol. 3-oxoacyl-[acyl-carrier-protein] synthase (n-C18:0) (EC 2.3.1.41), encoded by WP_067452422.1 or WP_067458586.1 or WP_067464635.1 or WP_067467649.1.
- 3-Oxooctadecanoyl-[acyl-carrier protein] + H+ + NADPH ⇌ (R)-3-Hydroxyoctadecanoyl-[acyl-carrier protein] + NADP+ in the cytosol. 3-oxoacyl-[acyl-carrier-protein] reductase (n-C18:0) (EC 1.1.1.100), encoded by WP_067452452.1 or WP_067461151.1 or WP_067464639.1.
- (R)-3-Hydroxyoctadecanoyl-[acyl-carrier protein] → H2O + Trans-octadec-2-enoyl-[acyl-carrier protein] in the cytosol. 3-hydroxyacyl-[acyl-carrier-protein] dehydratase (n-C18:0) (EC 4.2.1.61), encoded by WP_067464463.1.
- H+ + NADH + Trans-octadec-2-enoyl-[acyl-carrier protein] → NAD+ + Octadecanoyl-ACP (n-C18:0ACP) in the cytosol. Enoyl-[acyl-carrier-protein] reductase (NADH) (n-C18:0) (EC 1.3.1.9), encoded by WP_067469686.1.
- Acyl carrier protein + ATP + Decanoate (n-C10:0) → AMP + Decanoyl-ACP (n-C10:0ACP) + Diphosphate in the cytosol. Acyl-[acyl-carrier-protein] synthetase  (n-C10:0) (EC 6.2.1.20), no gene assigned.
- Trans-Dec-2-enoyl-[acyl-carrier protein] ⇌ Cis-dec-3-enoyl-[acyl-carrier protein] (n-C10:1) in the cytosol. Trans-2-decenoyl-ACP isomerase, encoded by WP_067464463.1.
- Cis-dec-3-enoyl-[acyl-carrier protein] (n-C10:1) + H+ + Malonyl-[acyl-carrier protein] → 3-oxo-cis-dodec-5-enoyl-[acyl-carrier protein] + Acyl carrier protein + CO2 in the cytosol. 3-oxoacyl-[acyl-carrier-protein] synthase (n-C12:1) (EC 2.3.1.41), encoded by WP_067452422.1 or WP_067464635.1 or WP_067467649.1.
- 3-oxo-cis-dodec-5-enoyl-[acyl-carrier protein] + H+ + NADPH → (R)-3-hydroxy-cis-dodec-5-enoyl-[acyl-carrier protein] + NADP+ in the cytosol. 3-oxoacyl-[acyl-carrier-protein] reductase (n-C12:1) (EC 1.1.1.100), encoded by WP_067452452.1 or WP_067461151.1 or WP_067464639.1.
- (R)-3-hydroxy-cis-dodec-5-enoyl-[acyl-carrier protein] → H2O + Trans-3-cis-5-dodecenoyl-[acyl-carrier protein] in the cytosol. 3-hydroxyacyl-[acyl-carrier-protein] dehydratase (n-C12:1) (EC 4.2.1.61), encoded by WP_067464463.1.
- H+ + NADH + Trans-3-cis-5-dodecenoyl-[acyl-carrier protein] → Cis-dodec-5-enoyl-[acyl-carrier protein] (n-C12:1) + NAD+ in the cytosol. Enoyl-[acyl-carrier-protein] reductase (NADH) (n-C12:1) (EC 1.3.1.9), encoded by WP_067469686.1.
- Cis-dodec-5-enoyl-[acyl-carrier protein] (n-C12:1) + H+ + Malonyl-[acyl-carrier protein] → 3-oxo-cis-myristol-7-eoyl-[acyl-carrier protein] + Acyl carrier protein + CO2 in the cytosol. 3-oxoacyl-[acyl-carrier-protein] synthase (n-C14:1) (EC 2.3.1.41), encoded by WP_067452422.1 or WP_067464635.1 or WP_067467649.1.
- 3-oxo-cis-myristol-7-eoyl-[acyl-carrier protein] + H+ + NADPH → (R)-3-hydroxy-cis-myristol-7-eoyl-[acyl-carrier protein] + NADP+ in the cytosol. 3-oxoacyl-[acyl-carrier-protein] reductase (n-C14:1) (EC 1.1.1.100), encoded by WP_067452452.1 or WP_067461151.1 or WP_067464639.1.
- (R)-3-hydroxy-cis-myristol-7-eoyl-[acyl-carrier protein] → H2O + Trans-3-cis-7-myristoleoyl-[acyl-carrier protein] in the cytosol. 3-hydroxyacyl-[acyl-carrier-protein] dehydratase (n-C14:1) (EC 4.2.1.61), encoded by WP_067464463.1.
- H+ + NADH + Trans-3-cis-7-myristoleoyl-[acyl-carrier protein] → NAD+ + Cis-tetradec-7-enoyl-[acyl-carrier protein] (n-C14:1) in the cytosol. Enoyl-[acyl-carrier-protein] reductase (NADH) (n-C14:1) (EC 1.3.1.9), encoded by WP_067469686.1.
- H+ + Malonyl-[acyl-carrier protein] + Cis-tetradec-7-enoyl-[acyl-carrier protein] (n-C14:1) → 3-oxo-cis-palm-9-eoyl-[acyl-carrier protein] + Acyl carrier protein + CO2 in the cytosol. 3-oxoacyl-[acyl-carrier-protein] synthase (n-C16:1) (EC 2.3.1.41), encoded by WP_067452422.1 or WP_067464635.1 or WP_067467649.1.
- 3-oxo-cis-palm-9-eoyl-[acyl-carrier protein] + H+ + NADPH → (R)-3-hydroxy-cis-palm-9-eoyl-[acyl-carrier protein] + NADP+ in the cytosol. 3-oxoacyl-[acyl-carrier-protein] reductase (n-C16:1) (EC 1.1.1.100), encoded by WP_067452452.1 or WP_067461151.1 or WP_067464639.1.
- (R)-3-hydroxy-cis-palm-9-eoyl-[acyl-carrier protein] → H2O + Trans-3-cis-9-palmitoleoyl-[acyl-carrier protein] in the cytosol. 3-hydroxyacyl-[acyl-carrier-protein] dehydratase (n-C16:1) (EC 4.2.1.61), encoded by WP_067464463.1.
- H+ + NADH + Trans-3-cis-9-palmitoleoyl-[acyl-carrier protein] → Cis-hexadec-9-enoyl-[acyl-carrier protein] (n-C16:1) + NAD+ in the cytosol. Enoyl-[acyl-carrier-protein] reductase (NADH) (n-C16:1) (EC 1.3.1.9), encoded by WP_067469686.1.
- H+ + Cis-hexadec-9-enoyl-[acyl-carrier protein] (n-C16:1) + Malonyl-[acyl-carrier protein] → 3-oxo-cis-vacc-11-enoyl-[acyl-carrier protein] + Acyl carrier protein + CO2 in the cytosol. 3-oxoacyl-[acyl-carrier-protein] synthase (n-C18:1) (EC 2.3.1.179), encoded by WP_067452422.1 or WP_067458586.1 or WP_067464635.1 or WP_067467649.1.
- 3-oxo-cis-vacc-11-enoyl-[acyl-carrier protein] + H+ + NADPH → (R)-3-hydroxy-cis-vacc-11-enoyl-[acyl-carrier protein] + NADP+ in the cytosol. 3-oxoacyl-[acyl-carrier-protein] reductase (n-C18:1) (EC 1.1.1.100), encoded by WP_067452452.1 or WP_067461151.1 or WP_067464639.1.
- (R)-3-hydroxy-cis-vacc-11-enoyl-[acyl-carrier protein] → H2O + Trans-3-cis-11-vacceoyl-[acyl-carrier protein] in the cytosol. 3-hydroxyacyl-[acyl-carrier-protein] dehydratase (n-C18:1) (EC 4.2.1.61), encoded by WP_067464463.1.
- H+ + NADH + Trans-3-cis-11-vacceoyl-[acyl-carrier protein] → NAD+ + Cis-octadec-11-enoyl-[acyl-carrier protein] (n-C18:1) in the cytosol. Enoyl-[acyl-carrier-protein] reductase (NADH) (n-C18:1) (EC 1.3.1.9), encoded by WP_067469686.1.
- 2 D-Alanine + ATP ⇌ ADP + D-Alanyl-D-alanine + H+ + Phosphate in the cytosol. D-alanine-D-alanine ligase (reversible) (EC 6.3.2.4), encoded by WP_067450471.1 or WP_067450711.1 or WP_067459847.1 or WP_067461526.1.
- D-Alanyl-D-alanine + ATP + UDP-N-acetylmuramoyl-L-alanyl-D-gamma-glutamyl-meso-2,6-diaminopimelate → ADP + H+ + Phosphate + UDP-N-acetylmuramoyl-L-alanyl-D-glutamyl-meso-2,6-diaminopimeloyl-D-alanyl-D-alanine in the cytosol. UDP-N-acetylmuramoyl-L-alanyl-D-glutamyl-meso-2,6-diaminopimeloyl-D-alanyl-D-alanine synthetase (EC 6.3.2.10), encoded by WP_067462879.1.
- Undecaprenyl phosphate + UDP-N-acetylmuramoyl-L-alanyl-D-glutamyl-meso-2,6-diaminopimeloyl-D-alanyl-D-alanine → Undecaprenyl-diphospho-N-acetylmuramoyl-L-alanyl-D-glutamyl-meso-2,6-diaminopimeloyl-D-alanyl-D-alanine + UMP in the cytosol. Phospho-N-acetylmuramoyl-pentapeptide-transferase (meso-2,6-diaminopimelate) (EC 2.7.8.13), encoded by WP_067462876.1.
- UDP-N-acetyl-D-glucosamine + Undecaprenyl-diphospho-N-acetylmuramoyl-L-alanyl-D-glutamyl-meso-2,6-diaminopimeloyl-D-alanyl-D-alanine → H+ + Undecaprenyl-diphospho-N-acetylmuramoyl-(N-acetylglucosamine)-L-ala-D-glu-meso-2,6-diaminopimeloyl-D-ala-D-ala + UDP in the cytosol. UDP-N-acetylglucosamine-N-acetylmuramyl-(pentapeptide)pyrophosphoryl-undecaprenol N-acetylglucosamine transferase (EC 2.4.1.227), encoded by WP_067462867.1.
- Ethanolamine → Acetaldehyde + Ammonium in the cytosol. Ethanolamine ammonia-lyase (EC 4.3.1.7), no gene assigned.
- ATP [cytosol] + CoA [cytosol] + Decanoate (n-C10:0) [periplasm] + H+ [periplasm] → AMP [cytosol] + Decanoyl-CoA (n-C10:0CoA) [cytosol] + H+ [cytosol] + Diphosphate [cytosol]. Fatty-acid-CoA ligase (decanoate transport via vectoral Co-A coupling), encoded by WP_067449963.1 or WP_067450940.1 or WP_067453444.1 or WP_067458190.1 or WP_067461439.1 or WP_067461448.1 or WP_067468890.1.
- Decanoyl-CoA (n-C10:0CoA) + H2O → CoA + Decanoate (n-C10:0) + H+ in the cytosol. Fatty-acid-CoA thioesterase (decanoate) (EC 3.1.2.2), encoded by WP_084264959.1.
- ATP [cytosol] + CoA [cytosol] + Dodecanoate (n-C12:0) [periplasm] + H+ [periplasm] → AMP [cytosol] + Dodecanoyl-CoA (n-C12:0CoA) [cytosol] + H+ [cytosol] + Diphosphate [cytosol]. Fatty-acid-CoA ligase (dodecanoate transport via vectoral Co-A coupling), encoded by WP_067449963.1 or WP_067450940.1 or WP_067453444.1 or WP_067458190.1 or WP_067461439.1 or WP_067461448.1 or WP_067468890.1.
- Dodecanoyl-CoA (n-C12:0CoA) + H2O → CoA + Dodecanoate (n-C12:0) + H+ in the cytosol. Fatty-acid-CoA thioesterase (dodecanoate) (EC 3.1.2.2), encoded by WP_084264959.1.
- ATP [cytosol] + CoA [cytosol] + H+ [periplasm] + Tetradecanoate (n-C14:0) [periplasm] → AMP [cytosol] + H+ [cytosol] + Diphosphate [cytosol] + Tetradecanoyl-CoA (n-C14:0CoA) [cytosol]. Fatty-acid-CoA ligase (tetradecanoate transport via vectoral Co-A coupling), encoded by WP_067449963.1 or WP_067450940.1 or WP_067453444.1 or WP_067458190.1 or WP_067461439.1 or WP_067461448.1 or WP_067468890.1.
- H2O + Tetradecanoyl-CoA (n-C14:0CoA) → CoA + H+ + Tetradecanoate (n-C14:0) in the cytosol. Fatty-acid-CoA thioesterase (tetradecanoate) (EC 3.1.2.2), encoded by WP_084264959.1.
- ATP [cytosol] + CoA [cytosol] + H+ [periplasm] + Tetradecenoate (n-C14:1) [periplasm] → AMP [cytosol] + H+ [cytosol] + Diphosphate [cytosol] + Tetradecenoyl-CoA (n-C14:1CoA) [cytosol]. Fatty-acid-CoA ligase (tetradecenoate transport via vectoral Co-A coupling), encoded by WP_067449963.1 or WP_067450940.1 or WP_067453444.1 or WP_067458190.1 or WP_067461439.1 or WP_067461448.1 or WP_067468890.1.
- H2O + Tetradecenoyl-CoA (n-C14:1CoA) → CoA + H+ + Tetradecenoate (n-C14:1) in the cytosol. Fatty-acid-CoA thioesterase (tetradecenoate), encoded by WP_084264959.1.
- ATP [cytosol] + CoA [cytosol] + H+ [periplasm] + Hexadecanoate (n-C16:0) [periplasm] → AMP [cytosol] + H+ [cytosol] + Palmitoyl-CoA (n-C16:0CoA) [cytosol] + Diphosphate [cytosol]. Fatty-acid-CoA ligase (hexadecanoate transport via vectoral Co-A coupling), encoded by WP_067449963.1 or WP_067450940.1 or WP_067453444.1 or WP_067458190.1 or WP_067461439.1 or WP_067461448.1 or WP_067468890.1.
- H2O + Palmitoyl-CoA (n-C16:0CoA) → CoA + H+ + Hexadecanoate (n-C16:0) in the cytosol. Fatty-acid-CoA thioesterase (hexadecanoate) (EC 3.1.2.22), encoded by WP_084264959.1.
- ATP [cytosol] + CoA [cytosol] + H+ [periplasm] + Hexadecenoate (n-C16:1) [periplasm] → AMP [cytosol] + H+ [cytosol] + Hexadecenoyl-CoA (n-C16:1CoA) [cytosol] + Diphosphate [cytosol]. Fatty-acid-CoA ligase (hexadecenoate transport via vectoral Co-A coupling), encoded by WP_067449963.1 or WP_067450940.1 or WP_067453444.1 or WP_067458190.1 or WP_067461439.1 or WP_067461448.1 or WP_067468890.1.
- H2O + Hexadecenoyl-CoA (n-C16:1CoA) → CoA + H+ + Hexadecenoate (n-C16:1) in the cytosol. Fatty-acid-CoA thioesterase (hexadecenoate), encoded by WP_084264959.1.
- ATP [cytosol] + CoA [cytosol] + H+ [periplasm] + Octadecanoate (n-C18:0) [periplasm] → AMP [cytosol] + H+ [cytosol] + Diphosphate [cytosol] + Stearoyl-CoA (n-C18:0CoA) [cytosol]. Fatty-acid-CoA ligase (octadecanoate transport via vectoral Co-A coupling), encoded by WP_067449963.1 or WP_067450940.1 or WP_067453444.1 or WP_067458190.1 or WP_067461439.1 or WP_067461448.1 or WP_067468890.1.
- H2O + Stearoyl-CoA (n-C18:0CoA) → CoA + H+ + Octadecanoate (n-C18:0) in the cytosol. Fatty-acid-CoA thioesterase (octadecanoate) (EC 3.1.2.2), encoded by WP_084264959.1.
- ATP [cytosol] + CoA [cytosol] + H+ [periplasm] + Octadecenoate (n-C18:1) [periplasm] → AMP [cytosol] + H+ [cytosol] + Octadecenoyl-CoA (n-C18:1CoA) [cytosol] + Diphosphate [cytosol]. Fatty-acid-CoA ligase (octadecenoate transport via vectoral Co-A coupling), encoded by WP_067449963.1 or WP_067450940.1 or WP_067453444.1 or WP_067458190.1 or WP_067461439.1 or WP_067461448.1 or WP_067468890.1.
- H2O + Octadecenoyl-CoA (n-C18:1CoA) → CoA + H+ + Octadecenoate (n-C18:1) in the cytosol. Fatty-acid-CoA thioesterase (octadecenoate), encoded by WP_084264959.1.
- ATP [cytosol] + CoA [cytosol] + H+ [periplasm] + Hexanoate (n-C6:0) [periplasm] → AMP [cytosol] + H+ [cytosol] + Hexanoyl-CoA (n-C6:0CoA) [cytosol] + Diphosphate [cytosol]. Fatty-acid-CoA ligase (hexanoate transport via vectoral Co-A coupling), encoded by WP_067449963.1 or WP_067450940.1 or WP_067453444.1 or WP_067458190.1 or WP_067461439.1 or WP_067461448.1 or WP_067468890.1.
- H2O + Hexanoyl-CoA (n-C6:0CoA) → CoA + H+ + Hexanoate (n-C6:0) in the cytosol. Fatty-acid-CoA thioesterase (hexanoate), encoded by WP_084264959.1.
- ATP [cytosol] + CoA [cytosol] + H+ [periplasm] + Octanoate (n-C8:0) [periplasm] → AMP [cytosol] + H+ [cytosol] + Octanoyl-CoA (n-C8:0CoA) [cytosol] + Diphosphate [cytosol]. Fatty-acid-CoA ligase (octanoate transport via vectoral Co-A coupling), encoded by WP_067449963.1 or WP_067450940.1 or WP_067453444.1 or WP_067458190.1 or WP_067461439.1 or WP_067461448.1 or WP_067468890.1.
- H2O + Octanoyl-CoA (n-C8:0CoA) → CoA + H+ + Octanoate (n-C8:0) in the cytosol. Fatty-acid-CoA thioesterase (octanoate), encoded by WP_084264959.1.
- Acetyl-CoA + D-Glucosamine 1-phosphate → N-Acetyl-D-glucosamine 1-phosphate + CoA + H+ in the cytosol. Glucosamine-1-phosphate N-acetyltransferase (EC 2.3.1.157), encoded by WP_084264998.1.
- N-Acetyl-D-glucosamine 1-phosphate + H+ + UTP → Diphosphate + UDP-N-acetyl-D-glucosamine in the cytosol. UDP-N-acetylglucosamine diphosphorylase (EC 2.7.7.23), encoded by WP_084264998.1.
- Phosphoenolpyruvate + UDP-N-acetyl-D-glucosamine → Phosphate + UDP-N-acetyl-3-O-(1-carboxyvinyl)-D-glucosamine in the cytosol. UDP-N-acetylglucosamine 1-carboxyvinyltransferase (EC 2.5.1.7), encoded by WP_067451571.1 or WP_067468902.1.
- H+ + NADPH + UDP-N-acetyl-3-O-(1-carboxyvinyl)-D-glucosamine → NADP+ + UDP-N-acetylmuramate in the cytosol. UDP-N-acetylenolpyruvoylglucosamine reductase (EC 1.3.1.98), encoded by WP_067466603.1.
- L-Alanine + ATP + UDP-N-acetylmuramate → ADP + H+ + Phosphate + UDP-N-acetylmuramoyl-L-alanine in the cytosol. UDP-N-acetylmuramoyl-L-alanine synthetase (EC 6.3.2.8), encoded by WP_067462864.1.
- ATP + D-Glutamate + UDP-N-acetylmuramoyl-L-alanine → ADP + H+ + Phosphate + UDP-N-acetylmuramoyl-L-alanyl-D-glutamate in the cytosol. UDP-N-acetylmuramoyl-L-alanyl-D-glutamate synthetase (EC 6.3.2.9), encoded by WP_067462873.1.
- Meso-2,6-Diaminoheptanedioate + ATP + UDP-N-acetylmuramoyl-L-alanyl-D-glutamate → ADP + H+ + Phosphate + UDP-N-acetylmuramoyl-L-alanyl-D-gamma-glutamyl-meso-2,6-diaminopimelate in the cytosol. UDP-N-acetylmuramoyl-L-alanyl-D-glutamyl-meso-2,6-diaminopimelate synthetase (EC 6.3.2.13), encoded by WP_067459490.1 or WP_067462882.1.
- CTP + D-Glucose 1-phosphate + H+ ⇌ Diphosphate + CDP-glucose in the cytosol. Alpha-D-glucose cytidylyltransferase (EC 2.7.7.33), no gene assigned.
- CDP-glucose → H2O + CDP-4-dehydro-6-deoxy-D-glucose in the cytosol. CDP glucose 4 6 dehydratase (EC 4.2.1.45), no gene assigned.
- H+ + NADH + CDP-4-dehydro-6-deoxy-D-glucose → H2O + NAD+ + CDP-4-dehydro-3-6-dideoxy-D-glucose in the cytosol. CDP 4 dehydro 6 deoxyglucose reductase, no gene assigned.
- H+ + NADH + CDP-4-dehydro-3-6-dideoxy-D-glucose → NAD+ + CDP-abequose in the cytosol. CDP abequose synthase, no gene assigned.
- DTTP + D-Glucose 1-phosphate + H+ → DTDPglucose + Diphosphate in the cytosol. Glucose-1-phosphate thymidylyltransferase (EC 2.7.7.24), encoded by WP_067459509.1 or WP_067467607.1.
- DTDPglucose → DTDP-4-dehydro-6-deoxy-D-glucose + H2O in the cytosol. DTDPglucose 4,6-dehydratase (EC 4.2.1.46), encoded by WP_067453332.1 or WP_067460967.1 or WP_067462477.1 or WP_067467610.1 or WP_084265353.1.
- DTDP-4-dehydro-6-deoxy-D-glucose → DTDP-4-dehydro-6-deoxy-L-mannose in the cytosol. DTDP-4-dehydrorhamnose 3,5-epimerase (EC 5.1.3.13), encoded by WP_067455976.1.
- DTDP-4-dehydro-6-deoxy-L-mannose + H+ + NADPH → DTDP-L-rhamnose + NADP+ in the cytosol. DTDP-4-dehydrorhamnose reductase (EC 1.1.1.133), encoded by WP_067455978.1.
- D-Glucose 1-phosphate + H+ + UTP → Diphosphate + UDPglucose in the cytosol. UTP-glucose-1-phosphate uridylyltransferase (irreversible) (EC 2.7.7.9), encoded by WP_067455982.1 or WP_084265018.1.
- H2O + 2 NAD+ + UDPglucose → 3 H+ + 2 NADH + UDP-D-glucuronate in the cytosol. UDPglucose 6-dehydrogenase (EC 1.1.1.22), encoded by WP_067453840.1 or WP_067454141.1.
- D-Fructose 6-phosphate + L-Glutamine → D-Glucosamine 6-phosphate + L-Glutamate in the cytosol. Glutamine-fructose-6-phosphate transaminase (EC 2.6.1.16), encoded by WP_067454551.1 or WP_084264790.1.
- D-Glucosamine 1-phosphate ⇌ D-Glucosamine 6-phosphate in the cytosol. Phosphoglucosamine mutase (EC 5.4.2.10), no gene assigned.
- D-Glutamate ⇌ L-Glutamate in the cytosol. Glutamate racemase (EC 5.1.1.3), encoded by WP_067452933.1.
- H2O + Two linked disacharide pentapeptide and tripeptide murein units (uncrosslinked, middle of chain) → D-Alanine + Two linked disacharide tetrapeptide and tripeptide murein units (uncrosslinked, middle of chain) in the extracellular space. Murein D,D-carboxypeptidase (murein5p3p) (periplasm) (EC 3.4.16.4), encoded by WP_084265635.1.
- H2O + 1D-myo-Inositol 1-phosphate → Myo-Inositol + Phosphate in the cytosol. Myo-inositol 1-phosphatase (EC 3.1.3.25), encoded by WP_067458342.1 or WP_067460494.1 or WP_067462680.1 or WP_084264455.1.
- 2 Undecaprenyl-diphospho-N-acetylmuramoyl-(N-acetylglucosamine)-L-ala-D-glu-meso-2,6-diaminopimeloyl-D-ala-D-ala → 2 H+ + Two linked disacharide pentapeptide murein units (uncrosslinked, middle of chain) + 2 Undecaprenyl diphosphate in the extracellular space. Murein polymerizing transglycosylase, encoded by WP_067463822.1.
- Two linked disacharide pentapeptide murein units (uncrosslinked, middle of chain) → D-Alanine + Two disacharide linked murein units, pentapeptide crosslinked tetrapeptide (A2pm->D-ala) (middle of chain) in the extracellular space. Murein crosslinking transpeptidase 1A:(A2pm->D-ala) (periplasm), encoded by WP_067463822.1.
- H2O + Two disacharide linked murein units, pentapeptide crosslinked tetrapeptide (A2pm->D-ala) (middle of chain) → D-Alanine + Two disacharide linked murein units, tetrapeptide corsslinked tetrapeptide (A2pm->D-ala) (middle of chain) in the extracellular space. Murein D,D-carboxypeptidase (murein5px4p) (periplasm) (EC 3.4.16.4), encoded by WP_084265635.1.
- Two linked disacharide pentapeptide murein units (uncrosslinked, middle of chain) → D-Alanyl-D-alanine + Two disacharide linked murein units, pentapeptide corsslinked tripeptide (A2pm->A2pm) (middle of chain) in the extracellular space. Murein crosslinking transpeptidase 1B:(A2pm->A2pm) (periplasm), encoded by WP_067463822.1.
- H2O + Two linked disacharide pentapeptide murein units (uncrosslinked, middle of chain) → D-Alanine + Two linked disacharide pentapeptide and tetrapeptide murein units (uncrosslinked, middle of chain) in the extracellular space. Murein D,D-carboxypeptidase (murein5p5p) (periplasm) (EC 3.4.16.4), encoded by WP_084265635.1.
- H2O + Two linked disacharide pentapeptide and tetrapeptide murein units (uncrosslinked, middle of chain) → D-Alanine + Two linked disacharide tetrapeptide murein units (uncrosslinked, middle of chain) in the extracellular space. Murein D,D-carboxypeptidase (murein5p4p) (periplasm) (EC 3.4.16.4), encoded by WP_084265635.1.
- Two linked disacharide pentapeptide murein units (uncrosslinked, middle of chain) + Undecaprenyl-diphospho-N-acetylmuramoyl-(N-acetylglucosamine)-L-ala-D-glu-meso-2,6-diaminopimeloyl-D-ala-D-ala → H+ + Three linked disacharide pentapeptide murein units (uncrosslinked, middle of chain) + Undecaprenyl diphosphate in the extracellular space. Murein polymerizing transglycosylase 2 (three linked units), encoded by WP_067463822.1.
- Three linked disacharide pentapeptide murein units (uncrosslinked, middle of chain) → 2 D-Alanine + Three disacharide linked murein units (pentapeptide crosslinked tetrapeptide (A2pm->D-ala) tetrapeptide corsslinked tetrapeptide (A2pm->D-ala)) (middle of chain) in the extracellular space. Murein crosslinking transpeptidase 1A:(A2pm->D-ala) (periplasm), encoded by WP_067463822.1.
- H2O + Three disacharide linked murein units (pentapeptide crosslinked tetrapeptide (A2pm->D-ala) tetrapeptide corsslinked tetrapeptide (A2pm->D-ala)) (middle of chain) → D-Alanine + Three disacharide linked murein units (tetrapeptide crosslinked tetrapeptide (A2pm->D-ala) & tetrapeptide corsslinked tetrapeptide (A2pm->D-ala)) (middle of chain) in the extracellular space. Murein D,D-carboxypeptidase (murein5px4px4p) (periplasm) (EC 3.4.16.4), encoded by WP_084265635.1.
- Acetyl-CoA + Undecaprenyl diphosphate galactose-rhamnose-mannose-abequose → CoA + Undecaprenyl diphosphate galactose-rhamnose-mannose-abequose-acetyl in the cytosol. O-antigen Acetyl-Transferase, no gene assigned.
- H2O + Undecaprenyl diphosphate → H+ + Phosphate + Undecaprenyl phosphate in the cytosol. Undecaprenyl-diphosphatase, encoded by WP_067465191.1.
- GDP-D-mannose + H2O → GMP + 2 H+ + D-Mannose 1-phosphate in the cytosol. GDP-mannose phyrophosphatase (EC 3.6.1.21), no gene assigned.
- GDP + H+ + D-Mannose 1-phosphate → GDP-D-mannose + Phosphate in the cytosol. Mannose-1-phosphate guanylyltransferase (GDP) (EC 2.7.7.22), encoded by WP_067453793.1.